AGORA2 Escherichia coli ERR2221128: Propanoate metabolism
Organism: Escherichia coli ERR2221128
11 reactions and 16 genes.

1. S Propane 1 2 diol dehydratase, EC 4.2.1.28
   (S)-propane-1,2-diol -> H2O + Propanal  (cytosol)
   Genes: ERR2221128.contigs.RAST.CDS.2520 or ERR2221128.contigs.RAST.CDS.2522 or ERR2221128.contigs.RAST.CDS.2521

2. Acetoacetyl Coenzyme A:Acetate Coa-Transferase, EC 6.2.1.16
   Acetoacetate + ATP + CoA -> Acetoacetyl-CoA + AMP + Diphosphate  (cytosol)
   Genes: unknown gene and ERR2221128.contigs.RAST.CDS.3891

3. 2-Oxobutanoate formate lyase, EC 2.3.1.54
   2-Oxobutanoate + CoA -> Formate + Propanoyl-CoA  (cytosol)
   Genes: (ERR2221128.contigs.RAST.CDS.1199 or ERR2221128.contigs.RAST.CDS.946 or ERR2221128.contigs.RAST.CDS.3341 or ERR2221128.contigs.RAST.CDS.3211) or ERR2221128.contigs.RAST.CDS.1199

4. 2-Methylcitrate Synthase, EC 2.3.3.5
   H2O + Oxaloacetate + Propanoyl-CoA -> 2-methylcitrate(3-) + CoA + H+  (cytosol)
   Genes: ERR2221128.contigs.RAST.CDS.4294

5. 2-methylcitrate dehydratase, EC 4.2.1.79
   2-methylcitrate(3-) -> (Z)-but-2-ene-1,2,3-tricarboxylate + H2O  (cytosol)
   Genes: ERR2221128.contigs.RAST.CDS.4293

6. 2-methylisocitrate dehydratase, EC 4.2.1.99
   (Z)-but-2-ene-1,2,3-tricarboxylate + H2O -> (2S,3R)-3-hydroxybutane-1,2,3-tricarboxylate  (cytosol)

7. methylisocitrate lyase, EC 4.1.3.30
   (2S,3R)-3-hydroxybutane-1,2,3-tricarboxylate <-> Pyruvate + Succinate  (cytosol)
   Genes: ERR2221128.contigs.RAST.CDS.4295

8. Phosphate acetyltransferase, EC 2.3.1.8
   phosphate + Propanoyl-CoA -> CoA + Propanoyl phosphate  (cytosol)
   Genes: ERR2221128.contigs.RAST.CDS.2828

9. Propionate kinase, EC 2.7.2.1
   ADP + Propanoyl phosphate <-> ATP + Propionate  (cytosol)
   Genes: (ERR2221128.contigs.RAST.CDS.2827 or ERR2221128.contigs.RAST.CDS.1198) or ERR2221128.contigs.RAST.CDS.1198

10. Acetate Coenzyme A Ligase (ADP-Forming), EC 6.2.1.13
   ATP + CoA + Propionate -> ADP + phosphate + Propanoyl-CoA  (cytosol)
   Genes: ERR2221128.contigs.RAST.CDS.4292 and ERR2221128.contigs.RAST.CDS.573

11. Acetyl Coenzyme A Synthase (Propionate), EC 6.2.1.17
   ATP + CoA + Propionate -> AMP + Propanoyl-CoA + Diphosphate  (cytosol)
   Genes: ERR2221128.contigs.RAST.CDS.4292

Genes: ERR2221128.contigs.RAST.CDS.2520, ERR2221128.contigs.RAST.CDS.2522, ERR2221128.contigs.RAST.CDS.2521, ERR2221128.contigs.RAST.CDS.3891, ERR2221128.contigs.RAST.CDS.4292, ERR2221128.contigs.RAST.CDS.573, ERR2221128.contigs.RAST.CDS.4293, ERR2221128.contigs.RAST.CDS.4295, ERR2221128.contigs.RAST.CDS.4294, ERR2221128.contigs.RAST.CDS.1199, ERR2221128.contigs.RAST.CDS.946, ERR2221128.contigs.RAST.CDS.3341, ERR2221128.contigs.RAST.CDS.3211, ERR2221128.contigs.RAST.CDS.2827, ERR2221128.contigs.RAST.CDS.1198, ERR2221128.contigs.RAST.CDS.2828